Gut microbiome atlas model msp_0875: Transport
Organism: unclassified Bacteroides (metagenomic species pangenome msp_0875)
154 reactions.
The model file names no subsystems; reactions are grouped by the subsystem or pathway that their identifiers have in BiGG, VMH, KEGG or MetaCyc, so a group may be only a fragment of its pathway.

1. cytochrome-c oxidase (2 protons translocated) (rxn13688), EC 1.9.3.1
   0.5 O2 [cytosol] + 4 H+ [cytosol] + 2 Cytochrome c2+ [cytosol] => H2O [cytosol] + 2 Cytochrome c3+ [cytosol] + 2 H+ [extracellularC]

2. t_Cl
   Cl- [boundary] <=> Cl- [cytosol]

3. t_Sulfate
   Sulfate [boundary] <=> Sulfate [cytosol]

4. t_Cu2+
   Cu2+ [boundary] <=> Cu2+ [cytosol]

5. t_Mg
   Mg [boundary] <=> Mg [cytosol]

6. t_Ca2+
   Ca2+ [boundary] <=> Ca2+ [cytosol]

7. t_NH3
   NH3 [boundary] <=> NH3 [cytosol]

8. t_H2O
   H2O [boundary] <=> H2O [cytosol]

9. t_Biomass
   Biomass [boundary] <=> Biomass [cytosol]

10. t_Butyrate
   Butyrate [boundary] <=> Butyrate [cytosol]

11. t_D-Lactate
   D-Lactate [boundary] <=> D-Lactate [cytosol]

12. t_Formate
   Formate [boundary] <=> Formate [cytosol]

13. t_Nitrite
   Nitrite [boundary] <=> Nitrite [cytosol]

14. t_Phosphate
   Phosphate [boundary] <=> Phosphate [cytosol]

15. t_Propionate
   Propionate [boundary] <=> Propionate [cytosol]

16. t_O2
   O2 [boundary] <=> O2 [cytosol]

17. t_D-Glucose
   D-Glucose [boundary] <=> D-Glucose [cytosol]

18. t_CO2
   CO2 [boundary] <=> CO2 [cytosol]

19. t_Acetate
   Acetate [boundary] <=> Acetate [cytosol]

20. t_Succinate
   Succinate [boundary] <=> Succinate [cytosol]

21. t_H2S
   H2S [boundary] <=> H2S [cytosol]

22. t_Fe2
   Fe2+ [boundary] <=> Fe2+ [cytosol]

23. t_fe3
   fe3 [boundary] <=> fe3 [cytosol]

24. t_Acetaldehyde
   Acetaldehyde [boundary] <=> Acetaldehyde [cytosol]

25. t_Adenosine
   Adenosine [boundary] <=> Adenosine [cytosol]

26. t_AMP
   AMP [boundary] <=> AMP [cytosol]

27. t_Amylotriose
   Amylotriose [boundary] <=> Amylotriose [cytosol]

28. t_BIOT
   BIOT [boundary] <=> BIOT [cytosol]

29. t_Choline
   Choline [boundary] <=> Choline [cytosol]

30. t_Cytidine
   Cytidine [boundary] <=> Cytidine [cytosol]

31. t_Cytosine
   Cytosine [boundary] <=> Cytosine [cytosol]

32. t_DAlanine
   D-Alanine [boundary] <=> D-Alanine [cytosol]

33. t_Deoxyadenosine
   Deoxyadenosine [boundary] <=> Deoxyadenosine [cytosol]

34. t_Deoxyguanosine
   Deoxyguanosine [boundary] <=> Deoxyguanosine [cytosol]

35. t_Deoxyinosine
   Deoxyinosine [boundary] <=> Deoxyinosine [cytosol]

36. t_Deoxyuridine
   Deoxyuridine [boundary] <=> Deoxyuridine [cytosol]

37. t_DRibose
   D-Ribose [boundary] <=> D-Ribose [cytosol]

38. t_DSerine
   D-Serine [boundary] <=> D-Serine [cytosol]

39. t_GLUM
   GLUM [boundary] <=> GLUM [cytosol]

40. t_Glycerol
   Glycerol [boundary] <=> Glycerol [cytosol]

41. t_GSH
   GSH [boundary] <=> GSH [cytosol]

42. t_Guanine
   Guanine [boundary] <=> Guanine [cytosol]

43. t_H2S2O3
   H2S2O3 [boundary] <=> H2S2O3 [cytosol]

44. t_Heme
   Heme [boundary] <=> Heme [cytosol]

45. t_Homocysteine
   Homocysteine [boundary] <=> Homocysteine [cytosol]

46. t_HYXN
   HYXN [boundary] <=> HYXN [cytosol]

47. t_Inosine
   Inosine [boundary] <=> Inosine [cytosol]

48. t_LACT
   LACT [boundary] <=> LACT [cytosol]

49. t_LAlanine
   L-Alanine [boundary] <=> L-Alanine [cytosol]

50. t_LArabinose
   L-Arabinose [boundary] <=> L-Arabinose [cytosol]

51. t_LArginine
   L-Arginine [boundary] <=> L-Arginine [cytosol]

52. t_LAsparagine
   L-Asparagine [boundary] <=> L-Asparagine [cytosol]

53. t_LAspartate
   L-Aspartate [boundary] <=> L-Aspartate [cytosol]

54. t_LCysteine
   L-Cysteine [boundary] <=> L-Cysteine [cytosol]

55. t_LGlutamate
   L-Glutamate [boundary] <=> L-Glutamate [cytosol]

56. t_LGlutamine
   L-Glutamine [boundary] <=> L-Glutamine [cytosol]

57. t_LHistidine
   L-Histidine [boundary] <=> L-Histidine [cytosol]

58. t_LInositol
   L-Inositol [boundary] <=> L-Inositol [cytosol]

59. t_LIsoleucine
   L-Isoleucine [boundary] <=> L-Isoleucine [cytosol]

60. t_LLeucine
   L-Leucine [boundary] <=> L-Leucine [cytosol]

61. t_LLysine
   L-Lysine [boundary] <=> L-Lysine [cytosol]

62. t_LMethionine
   L-Methionine [boundary] <=> L-Methionine [cytosol]

63. t_LPhenylalanine
   L-Phenylalanine [boundary] <=> L-Phenylalanine [cytosol]

64. t_LThreonine
   L-Threonine [boundary] <=> L-Threonine [cytosol]

65. t_LTryptophan
   L-Tryptophan [boundary] <=> L-Tryptophan [cytosol]

66. t_LTyrosine
   L-Tyrosine [boundary] <=> L-Tyrosine [cytosol]

67. t_LValine
   L-Valine [boundary] <=> L-Valine [cytosol]

68. t_Maltose
   Maltose [boundary] <=> Maltose [cytosol]

69. t_Niacin
   Niacin [boundary] <=> Niacin [cytosol]

70. t_Ornithine
   Ornithine [boundary] <=> Ornithine [cytosol]

71. t_PPi
   PPi [boundary] <=> PPi [cytosol]

72. t_XAN
   XAN [boundary] <=> XAN [cytosol]

73. t_(R)3Hydroxybutanoate
   (R)-3-Hydroxybutanoate [boundary] <=> (R)-3-Hydroxybutanoate [cytosol]

74. t_5Deoxyadenosine
   5'-Deoxyadenosine [boundary] <=> 5'-Deoxyadenosine [cytosol]

75. t_Acetoacetate
   Acetoacetate [boundary] <=> Acetoacetate [cytosol]

76. t_Calomide
   Calomide [boundary] <=> Calomide [cytosol]

77. t_Carnosine
   Carnosine [boundary] <=> Carnosine [cytosol]

78. t_Cbl
   Cbl [boundary] <=> Cbl [cytosol]

79. t_CysGly
   Cys-Gly [boundary] <=> Cys-Gly [cytosol]

80. t_Dulcose
   Dulcose [boundary] <=> Dulcose [cytosol]

81. t_Glycine
   Glycine [boundary] <=> Glycine [cytosol]

82. t_Glycolaldehyde
   Glycolaldehyde [boundary] <=> Glycolaldehyde [cytosol]

83. t_LProline
   L-Proline [boundary] <=> L-Proline [cytosol]

84. t_Maltohexaose
   Maltohexaose [boundary] <=> Maltohexaose [cytosol]

85. t_Methanol
   Methanol [boundary] <=> Methanol [cytosol]

86. t_NAcetylDglucosamine
   N-Acetyl-D-glucosamine [boundary] <=> N-Acetyl-D-glucosamine [cytosol]

87. t_Putrescine
   Putrescine [boundary] <=> Putrescine [cytosol]

88. t_Pyridoxal
   Pyridoxal [boundary] <=> Pyridoxal [cytosol]

89. t_Riboflavin
   Riboflavin [boundary] <=> Riboflavin [cytosol]

90. t_Sorbitol
   Sorbitol [boundary] <=> Sorbitol [cytosol]

91. t_Spermidine
   Spermidine [boundary] <=> Spermidine [cytosol]

92. t_Sucrose
   Sucrose [boundary] <=> Sucrose [cytosol]

93. t_Taurine
   Taurine [boundary] <=> Taurine [cytosol]

94. t_Thiamin
   Thiamin [boundary] <=> Thiamin [cytosol]

95. t_Thyminose
   Thyminose [boundary] <=> Thyminose [cytosol]

96. t_Uracil
   Uracil [boundary] <=> Uracil [cytosol]

97. t_Uridine
   Uridine [boundary] <=> Uridine [cytosol]

98. t_Mn2+
   Mn2+ [boundary] <=> Mn2+ [cytosol]

99. t_Formaldehyde
   Formaldehyde [boundary] <=> Formaldehyde [cytosol]

100. t_Fumarate
   Fumarate [boundary] <=> Fumarate [cytosol]

101. t_Oxidized glutathione
   Oxidized glutathione [boundary] <=> Oxidized glutathione [cytosol]

102. t_Adenine
   Adenine [boundary] <=> Adenine [cytosol]

103. t_Nicotinamide
   Nicotinamide [boundary] <=> Nicotinamide [cytosol]

104. t_Co2+
   Co2+ [boundary] <=> Co2+ [cytosol]

105. t_D-Arabinose
   D-Arabinose [boundary] <=> D-Arabinose [cytosol]

106. t_D-Glutamate
   D-Glutamate [boundary] <=> D-Glutamate [cytosol]

107. t_Chorismate
   Chorismate [boundary] <=> Chorismate [cytosol]

108. t_Folate
   Folate [boundary] <=> Folate [cytosol]

109. t_N-Acetyl-D-mannosamine
   N-Acetyl-D-mannosamine [boundary] <=> N-Acetyl-D-mannosamine [cytosol]

110. t_Siroheme
   Siroheme [boundary] <=> Siroheme [cytosol]

111. t_Menaquinone 7
   Menaquinone 7 [boundary] <=> Menaquinone 7 [cytosol]

112. NADH dehydrogenase (menaquinone-7 & 4 protons) (rxn13727), EC 1.6.5.3
   NADH [cytosol] + 5 H+ [cytosol] + Menaquinone 7 [cytosol] => NAD [cytosol] + mql7 [cytosol] + 4 H+ [extracellularC]

113. NADH dehydrogenase (Menaquinone 7 & 2 protons) (rxn12665)
   NADH [cytosol] + 3 H+ [cytosol] + Menaquinone 7 [cytosol] => NAD [cytosol] + mql7 [cytosol] + 2 H+ [extracellularC]

114. t_2-Demethylmenaquinone 8
   2-Demethylmenaquinone 8 [boundary] <=> 2-Demethylmenaquinone 8 [cytosol]

115. NADH dehydrogenase (demethylmenaquinone-8 & 3 protons) (periplasm) (rxn08974), EC 1.6.5.3
   NADH [cytosol] + 2-Demethylmenaquinone 8 [cytosol] + H+ [extracellularC] => NAD [cytosol] + 2-Demethylmenaquinol 8 [cytosol]

116. NADH dehydrogenase (demethylmenaquinone-8 & 2.8 protons) (rxn10124), EC 1.6.5.3
   NADH [cytosol] + 3.8 H+ [cytosol] + 2-Demethylmenaquinone 8 [cytosol] => NAD [cytosol] + 2-Demethylmenaquinol 8 [cytosol] + 2.8 H+ [extracellularC]

117. t_Menaquinone 8
   Menaquinone 8 [boundary] <=> Menaquinone 8 [cytosol]

118. NADH dehydrogenase (menaquinone-8 & 3 protons) (periplasm) (rxn08973), EC 1.6.5.3
   NADH [cytosol] + 4 H+ [cytosol] + Menaquinone 8 [cytosol] => NAD [cytosol] + Menaquinol 8 [cytosol] + 3 H+ [extracellularC]

119. NADH dehydrogenase (menaquinone-8 & 2 protons) (rxn10123), EC 1.6.5.3
   NADH [cytosol] + 3 H+ [cytosol] + Menaquinone 8 [cytosol] => NAD [cytosol] + Menaquinol 8 [cytosol] + 2 H+ [extracellularC]

120. t_Ubiquinone-8
   Ubiquinone-8 [boundary] <=> Ubiquinone-8 [cytosol]

121. t_2-Oxobutyrate
   2-Oxobutyrate [boundary] <=> 2-Oxobutyrate [cytosol]

122. t_3MOP
   3MOP [boundary] <=> 3MOP [cytosol]

123. t_ABEE
   ABEE [boundary] <=> ABEE [cytosol]

124. t_Neu5Ac
   Neu5Ac [boundary] <=> Neu5Ac [cytosol]

125. t_Glycerol-3-phosphate
   Glycerol-3-phosphate [boundary] <=> Glycerol-3-phosphate [cytosol]

126. t_H+
   H+ [boundary] <=> H+ [cytosol]

127. t_indol
   indol [boundary] <=> indol [cytosol]

128. t_Nicotinamide ribonucleotide
   Nicotinamide ribonucleotide [boundary] <=> Nicotinamide ribonucleotide [cytosol]

129. t_PAN
   PAN [boundary] <=> PAN [cytosol]

130. t_Pyridoxal phosphate
   Pyridoxal phosphate [boundary] <=> Pyridoxal phosphate [cytosol]

131. t_Zn2+
   Zn2+ [boundary] <=> Zn2+ [cytosol]

132. t_1,2-Diacyl-sn-glycerol dioctadecanoyl
   1,2-Diacyl-sn-glycerol dioctadecanoyl [boundary] <=> 1,2-Diacyl-sn-glycerol dioctadecanoyl [cytosol]

133. t_meso-2,6-Diaminopimelate
   meso-2,6-Diaminopimelate [boundary] <=> meso-2,6-Diaminopimelate [cytosol]

134. t_L-Serine
   L-Serine [boundary] <=> L-Serine [cytosol]

135. t_D-Fructose
   D-Fructose [boundary] <=> D-Fructose [cytosol]

136. t_D-Mannose
   D-Mannose [boundary] <=> D-Mannose [cytosol]

137. t_L-Rhamnose
   L-Rhamnose [boundary] <=> L-Rhamnose [cytosol]

138. t_beta D-Galactose
   beta D-Galactose [boundary] <=> beta D-Galactose [cytosol]

139. t_L-Fucose
   L-Fucose [boundary] <=> L-Fucose [cytosol]

140. t_Arabinan
   Arabinan [boundary] <=> Arabinan [cytosol]

141. t_Starch
   Starch [boundary] <=> Starch [cytosol]

142. t_octanoate
   octanoate [boundary] <=> octanoate [cytosol]

143. t_Melibiose
   Melibiose [boundary] <=> Melibiose [cytosol]

144. t_Amylose
   Amylose [boundary] <=> Amylose [cytosol]

145. t_Raffinose_Melitose
   Melitose [boundary] <=> Melitose [cytosol]

146. t_Isovaleric_acid
   Isovaleric acid [boundary] <=> Isovaleric acid [cytosol]

147. t_H2O2
   H2O2 [boundary] <=> H2O2 [cytosol]

148. t_Nitric_oxide
   NO [boundary] <=> NO [cytosol]

149. NADH dehydrogenase (ubiquinone-8 & 3 protons) (periplasm) (rxn08972), EC 1.6.5.3
   NADH [cytosol] + 4 H+ [cytosol] + Ubiquinone-8 [cytosol] => NAD [cytosol] + Ubiquinol-8 [cytosol] + 3 H+ [extracellularC]

150. NADH:ubiquinone oxidoreductase (rxn06111), EC 1.6.5.3, 1.6.99.3
   QH2 [cytosol] => Q [cytosol] + 2 H+ [extracellularC]

151. NADH dehydrogenase (ubiquinone-8 & 4 protons) (rxn13726), EC 1.6.5.3
   NADH [cytosol] + 5 H+ [cytosol] + Ubiquinone-8 [cytosol] => NAD [cytosol] + Ubiquinol-8 [cytosol] + 4 H+ [extracellularC]

152. NADH dehydrogenase (methylmenaquinone-7 & 4 protons) (rxn13729), EC 1.6.5.3
   NADH [cytosol] + 5 H+ [cytosol] + methylmenaquinone 7 [cytosol] => NAD [cytosol] + methymenaquinol 7 [cytosol] + 4 H+ [extracellularC]

153. NADH dehydrogenase (ubiquinone-8 & 3.5 protons) (rxn10122), EC 1.6.5.3
   NADH [cytosol] + 4.5 H+ [cytosol] + Ubiquinone-8 [cytosol] => NAD [cytosol] + Ubiquinol-8 [cytosol] + 3.5 H+ [extracellularC]

154. t_Sulfite
   Sulfite [boundary] <=> Sulfite [cytosol]